Organism: Pseudohalocynthiibacter aestuariivivens RR4-35, genome GCF_011040495.1 (Alphaproteobacteria); 7 of 9 orthologous groups of one pathway present.

- SecA, Preprotein translocase subunit SecA (COG0653): G5B38_RS11630 (WP_165195079.1, 902 aa), G5B38_RS21900 (WP_165198723.1, 668 aa)
- SecB, Preprotein translocase subunit SecB (COG1952): G5B38_RS11905 (WP_165195181.1, 169 aa)
- SecE, Preprotein translocase subunit SecE (COG0690): G5B38_RS16610 (WP_165196853.1, 65 aa)
- SecY, Preprotein translocase subunit SecY (COG0201): G5B38_RS16820 (WP_165196929.1, 456 aa)
- Srp, Signal recognition particle GTPase Srp/Ffh (COG0541): G5B38_RS14465 (WP_165196073.1, 503 aa)
- FtsY, Signal recognition particle GTPase FtsY (COG0552): G5B38_RS12090 (WP_165195253.1, 496 aa)
- YidC, Membrane protein insertase Oxa1/YidC/SpoIIIJ (COG0706): G5B38_RS14750 (WP_165196179.1, 620 aa)
Not found in this genome: SecG (COG1314), Oxa1 (COG1422)

Pathway or system: Sec pathway.
